Pathway: RNA polymerase - Intestinibacillus sp. NTUH-41-i26
KEGG pathway int03020
Organism: Intestinibacillus sp. NTUH-41-i26 (Prokaryotes > Bacteria > Clostridia > Intestinibacillus)
Genes are placed on KEGG's reference pathway by orthology. The organism may not use every step.
Class: Genetic Information Processing > Transcription

## Genes
rpoB (RX717_09285): DNA-directed RNA polymerase subunit beta [K03043; EC 2.7.7.6]
rpoC (RX717_09280): DNA-directed RNA polymerase subunit beta' [K03046; EC 2.7.7.6]
RX717_13405: DNA-directed RNA polymerase subunit alpha [K03040; EC 2.7.7.6]
rpoZ (RX717_02640): DNA-directed RNA polymerase subunit omega [K03060; EC 2.7.7.6]
